Glycine and Serine Metabolism in Pseudomonas caeni DSM 24390
Subsystem of EMBL GEMs Pseudomonas caeni DSM 24390, a genome-scale metabolic model of Pseudomonas caeni DSM 24390. It holds 4 reactions and 6 genes.
The model file names no subsystems; reactions are grouped by the subsystem or pathway that their identifiers have in BiGG, VMH, KEGG or MetaCyc, so a group may be only a fragment of its pathway.

reaction | equation | compartment | EC | gene rule | PMID
PGCD: Phosphoglycerate dehydrogenase | 3-Phospho-D-glycerate + Nicotinamide adenine dinucleotide -> 3-Phosphohydroxypyruvate + H+ + Nicotinamide adenine dinucleotide - reduced | cytosol | 1.1.1.95 | WP_022966937.1 | -
PSERT: Phosphoserine transaminase | 3-Phosphohydroxypyruvate + L-Glutamate -> 2-Oxoglutarate + O-Phospho-L-serine | cytosol | 2.6.1.52 | WP_022965491.1 | -
PSP_L: Phosphoserine phosphatase (L-serine) | H2O + O-Phospho-L-serine -> Phosphate + L-Serine | cytosol | 3.1.3.3 | WP_022966188.1 or WP_022967472.1 or WP_028244101.1 | -
GHMT2r: Glycine hydroxymethyltransferase, reversible | L-Serine + 5,6,7,8-Tetrahydrofolate <-> Glycine + H2O + 5,10-Methylenetetrahydrofolate | cytosol | 2.1.2.1 | WP_022967088.1 | -

Genes: WP_022967088.1, WP_022966937.1, WP_022965491.1, WP_022966188.1, WP_022967472.1, WP_028244101.1